One subsystem of AGORA2 Elusimicrobium minutum Pei191, a genome-scale metabolic model of Elusimicrobium minutum Pei191, version 2.01: 43 reactions and 20 genes.

1. Adenylate Kinase, EC 2.7.4.3
   AMP + ATP <-> 2 ADP  (cytosol)
   Genes: EMIN_RS07110

2. adenylate kinase (Inorganic triphosphate), EC 2.7.4.3
   AMP + triphosphate(5-) <-> ADP + Diphosphate  (cytosol)
   Genes: EMIN_RS07110

3. Adenylate Cyclase, EC 4.6.1.1
   ATP -> 3,5-cyclic AMP(1-) + Diphosphate  (cytosol)
   Genes: EMIN_RS03095 or EMIN_RS03095

4. ADPribose Diphosphatase, EC 3.6.1.13
   ADPribose + H2O -> AMP + 2 H+ + alpha-D-Ribose 5-phosphate  (cytosol)
   Genes: EMIN_RS01090

5. 3, 5-Bisphosphate Nucleotidase, EC 3.1.3.7, 3.1.3.97
   H2O + adenosine 3,5-bismonophosphate(4-) -> AMP + phosphate  (cytosol)

6. Cytidylate Kinase (CMP), EC 2.7.4.14, 2.7.4.25
   ATP + CMP <-> ADP + CDP  (cytosol)
   Genes: EMIN_RS02820

7. Nucleoside-Diphosphate Kinase (ATP:CDP), EC 2.7.4.6
   ATP + CDP <-> ADP + CTP  (cytosol)
   Genes: EMIN_RS07795

8. ribonucleoside-triphosphate reductase (CTP), EC 1.17.4.2
   CTP + Reduced thioredoxin -> dCTP + H2O + Oxidized thioredoxin  (cytosol)
   Genes: EMIN_RS06055 or EMIN_RS05390 or EMIN_RS06050

9. Nucleoside-Diphosphate Kinase (ATP:dCDP), EC 2.7.4.6
   ATP + dCDP <-> ADP + dCTP  (cytosol)
   Genes: EMIN_RS07795

10. Cytidylate Kinase (dCMP), EC 2.7.4.13, 2.7.4.14, 2.7.4.25
   ATP + dCMP <-> ADP + dCDP  (cytosol)
   Genes: EMIN_RS02820

11. Deoxyguanylate Kinase (dGMP:ATP), EC 2.7.4.12, 2.7.4.13, 2.7.4.8
   ATP + dGMP <-> ADP + dGDP  (cytosol)
   Genes: EMIN_RS04295

12. Nucleoside-Diphosphate Kinase (ATP:dGDP), EC 2.7.4.6
   ATP + dGDP <-> ADP + dGTP  (cytosol)
   Genes: EMIN_RS07795

13. Deoxyuridine Kinase (ATP:Deoxyuridine), EC 2.7.1.145, 2.7.1.21
   ATP + Deoxyuridine -> ADP + dUMP + H+  (cytosol)
   Genes: EMIN_RS05210

14. Deoxyuridine Phosphorylase, EC 2.4.2.1, 2.4.2.2, 2.4.2.3, 2.4.2.4
   Deoxyuridine + phosphate <-> 2-Deoxy-D-ribose 1-phosphate + uracil  (cytosol)
   Genes: EMIN_RS03250

15. Nucleoside-Diphosphate Kinase (ATP:GDP), EC 2.7.4.6
   ATP + GDP <-> ADP + GTP  (cytosol)
   Genes: EMIN_RS07795

16. Nucleoside-Diphosphate Kinase (ATP:UDP), EC 2.7.4.6
   ATP + UDP <-> ADP + UTP  (cytosol)
   Genes: EMIN_RS07795

17. CTP Synthase (NH3), EC 6.3.4.2
   ATP + Ammonium + UTP -> ADP + CTP + 2 H+ + phosphate  (cytosol)
   Genes: EMIN_RS04650

18. ribonucleoside-triphosphate reductase (UTP), EC 1.17.4.2
   Reduced thioredoxin + UTP -> dUTP + H2O + Oxidized thioredoxin  (cytosol)
   Genes: EMIN_RS06055 or EMIN_RS06050 or EMIN_RS05390

19. Nucleoside-Diphosphate Kinase (ATP:dUDP), EC 2.7.4.6
   ATP + dUDP <-> ADP + dUTP  (cytosol)
   Genes: EMIN_RS07795

20. 5-Nucleotidase (dAMP), EC 3.1.3.5, 3.1.3.89
   dAMP(2-) + H2O -> 2-deoxyadenosine + phosphate  (cytosol)
   Genes: EMIN_RS07515 or EMIN_RS05275 or EMIN_RS07510

21. Deoxyadenosine Deaminase, EC 3.5.4.4
   2-deoxyadenosine + H2O + H+ -> Deoxyinosine + Ammonium  (cytosol)
   Genes: EMIN_RS05920

22. 5-Nucleotidase (AMP), EC 3.1.3.5
   AMP + H2O -> Adenosine + phosphate  (cytosol)
   Genes: EMIN_RS07510 or EMIN_RS07515 or EMIN_RS05275

23. Purine-Nucleoside Phosphorylase (Adenosine), EC 2.4.2.1
   Adenosine + phosphate <-> Adenine + alpha-D-Ribose 1-phosphate  (cytosol)
   Genes: EMIN_RS03250

24. Purine-Nucleoside Phosphorylase (Xanthosine), EC 2.4.2.-, 2.4.2.1
   phosphate + xanthosine <-> alpha-D-Ribose 1-phosphate + Xanthine  (cytosol)
   Genes: EMIN_RS03250

25. 5-Nucleotidase (dGMP), EC 3.1.3.5, 3.1.3.89
   dGMP + H2O -> Deoxyguanosine + phosphate  (cytosol)
   Genes: EMIN_RS07510 or EMIN_RS07515 or EMIN_RS05275

26. ribonucleoside-triphosphate reductase (ATP), EC 1.17.4.2
   ATP + Reduced thioredoxin -> dATP + H2O + Oxidized thioredoxin  (cytosol)
   Genes: EMIN_RS06050 or EMIN_RS05390 or EMIN_RS06055

27. guanylate kinase (GMPdATP), EC 2.7.4.8
   dATP + GMP <-> dADP + GDP  (cytosol)
   Genes: EMIN_RS04295

28. Nucleoside-Diphosphate Kinase (ATP:dADP), EC 2.7.4.6
   ATP + dADP <-> ADP + dATP  (cytosol)
   Genes: EMIN_RS07795

29. ATP:AMP Phosphotransferase Ec:2.7.4.11
   ATP + dAMP(2-) <-> ADP + dADP  (cytosol)
   Genes: EMIN_RS07110

30. ribonucleoside-triphosphate reductase (GTP), EC 1.17.4.2
   GTP + Reduced thioredoxin -> dGTP + H2O + Oxidized thioredoxin  (cytosol)
   Genes: EMIN_RS06055 or EMIN_RS06050 or EMIN_RS05390

31. Thymidine Kinase (ATP:Thymidine), EC 2.7.1.145, 2.7.1.21
   ATP + Thymidine -> ADP + dTMP + H+  (cytosol)
   Genes: EMIN_RS05210

32. DTMP Kinase, EC 2.7.4.12, 2.7.4.13, 2.7.4.9
   ATP + dTMP -> ADP + dTDP  (cytosol)
   Genes: EMIN_RS07450

33. Nucleoside-Diphosphate Kinase (ATP:dTDP), EC 2.7.4.6
   ATP + dTDP <-> ADP + dTTP  (cytosol)
   Genes: EMIN_RS07795

34. uridylate kinase (UMP), EC 2.7.4.22
   ATP + UMP -> ADP + UDP  (cytosol)

35. Adenylosuccinate Synthase, EC 6.3.4.4
   L-aspartate + GTP + IMP -> N6-(1,2-Dicarboxyethyl)-AMP + GDP + 2 H+ + phosphate  (cytosol)
   Genes: EMIN_RS06920

36. ITPcytidine 5-phosphotransferase, EC 2.7.4.14
   Cytidine + ITP(3-) -> CMP + H+ + IDP(3-)  (cytosol)
   Genes: EMIN_RS02820

37. Nucleoside-Diphosphate Kinase (ATP:IDP), EC 2.7.4.6
   ATP + IDP(3-) <-> ADP + ITP(3-)  (cytosol)
   Genes: EMIN_RS07795

38. Guanylate Kinase (GMP:ATP), EC 2.7.4.8
   ATP + GMP <-> ADP + GDP  (cytosol)
   Genes: EMIN_RS04295

39. GMP Reductase, EC 1.7.1.7
   GMP + 2 H+ + NADPH -> IMP + NADP+ + Ammonium  (cytosol)
   Genes: EMIN_RS05265

40. IMP Dehydrogenase, EC 1.1.1.205
   H2O + IMP + NAD+ -> H+ + NADH + Xanthosine 5-phosphate  (cytosol)
   Genes: EMIN_RS01460

41. GMP Synthase, EC 6.3.5.2
   ATP + L-glutamine + H2O + Xanthosine 5-phosphate -> AMP + L-glutamate + GMP + 2 H+ + Diphosphate  (cytosol)

42. 5-Nucleotidase (GMP), EC 3.1.3.5
   GMP + H2O -> Guanosine + phosphate  (cytosol)
   Genes: EMIN_RS07510 or EMIN_RS05275 or EMIN_RS07515

43. 5-Nucleotidase (XMP), EC 3.1.3.5
   H2O + Xanthosine 5-phosphate -> phosphate + xanthosine  (cytosol)
   Genes: EMIN_RS07510 or EMIN_RS07515 or EMIN_RS05275

Genes: EMIN_RS07110, EMIN_RS03095, EMIN_RS01090, EMIN_RS06920, EMIN_RS04650, EMIN_RS02820, EMIN_RS05920, EMIN_RS04295, EMIN_RS07450, EMIN_RS05210, EMIN_RS03250, EMIN_RS05265, EMIN_RS01460, EMIN_RS07795, EMIN_RS07510, EMIN_RS07515, EMIN_RS05275, EMIN_RS06050, EMIN_RS05390, EMIN_RS06055

Subsystem: Nucleotide interconversion